52773.3 (emmamglass/PATHGENN): Fructose and mannose metabolism
Organism: Schaalia meyeri
16 reactions and 19 genes.
The model file names no subsystems; reactions are grouped by the subsystem or pathway that their identifiers have in BiGG, VMH, KEGG or MetaCyc, so a group may be only a fragment of its pathway.
The model names genes by KEGG entries, such as amy:ADJ76_05515. These are probably homologs, not this organism's own genes.

1. Mannose-1-Phosphate Guanylyltransferase (rxn33633_c), EC 2.7.7.13
   D-Mannose1-phosphate + GTP => GDP-mannose + PPi  (cytosol)
   Genes: amy:ADJ76_05515

2. Protein-N(pai)-phosphohistidine:sugar N(pai)-phosphotransferase (rxn06224_c), EC 2.7.1.69
   D-Mannitol + Protein N-pros-phosphohistidine <=> 1-O-phosphonato-D-mannitol + Protein histidine  (cytosol)
   Genes: dat:HRM2_08670

3. rxn02313 (rxn02313_c), EC 1.1.1.-
   L-Sorbose 1P + NADPH + H+ <=> D-mannitol-1-phosphate + NADP  (cytosol)
   Genes: amy:ADJ76_05890

4. D-sorbitol-6-phosphate:NAD 2-oxidoreductase (rxn15656_c), EC 1.1.1.140
   NAD + D-mannitol-1-phosphate <=> D-fructose-6-phosphate + NADH + H+  (cytosol)
   Genes: amy:ADJ76_05895

5. L-Fucose Aldose-Ketose-Isomerase (rxn02263_c), EC 5.3.1.25, 5.3.1.3
   L-Fucose <=> L-Fuculose  (cytosol)
   Genes: amy:ADJ76_05940

6. ATP:L-rhamnulose 1-phosphotransferase (rxn02161_c), EC 2.7.1.5
   L-Rhamnulose + ATP <=> L-Rhamnulose 1-phosphate + ADP + H+  (cytosol)
   Genes: amy:ADJ76_05935

7. beta-D-Fructan fructohydrolase (rxn15088_c), EC 3.2.1.80
   Levan + H2O <=> D-Fructose  (cytosol)
   Genes: marf:CJ739_2575

8. D-Glucitol:NAD+ 2-oxidoreductase (rxn00634_c), EC 1.1.1.124, 1.1.1.138, 1.1.1.14
   Sorbitol + NAD <=> NADH + H+ + D-Fructose  (cytosol)
   Genes: amy:ADJ76_03350

9. alpha-D-Glucose aldose-ketose-isomerase (rxn32387_c), EC 5.3.1.5
   ALPHA-D-GLUCOSE <=> D-Fructose  (cytosol)
   Genes: amy:ADJ76_07965

10. ATP:D-fructose 6-phosphotransferase (rxn32658_c), EC 2.7.1.1, 2.7.1.4
   ATP + D-Fructose <=> ADP + H+ + 6-O-phosphonato-beta-D-fructofuranose  (cytosol)
   Genes: amy:ADJ76_01110 or amy:ADJ76_02475

11. Diphosphate:Beta-D-Fructose-6-Phosphate 1-Phosphotransferase (rxn15298_c), EC 2.7.1.90
   6-O-phosphonato-beta-D-fructofuranose + PPi <=> 1,6-di-O-phosphonato-beta-D-fructofuranose + Phosphate + H+  (cytosol)
   Genes: amy:ADJ76_03840

12. D-mannose-6-phosphate aldose-ketose-isomerase (rxn32684_c), EC 5.3.1.8
   D-mannose-6-phosphate <=> 6-O-phosphonato-beta-D-fructofuranose  (cytosol)
   Genes: amy:ADJ76_04650

13. D-Allose-6-Phosphate Aldose-Ketose-Isomerase (rxn08113_c), EC 5.3.1.-
   D-Allose 6-phosphate <=> Allulose 6-phosphate  (cytosol)
   Genes: taz:TREAZ_2070 or amy:ADJ76_04970

14. L-Fuculose-1-Phosphate Lactaldehyde-Lyase (rxn31851_c), EC 4.1.2.17
   L-Fuculose1-phosphate <=> L-Lactaldehyde + Glycerone-phosphate  (cytosol)
   Genes: rpne:NCTC8284_00979

15. D-Fructose 1-phosphate D-glyceraldehyde-3-phosphate-lyase (rxn38459_c), EC 4.1.2.13
   D-fructose-1-phosphate <=> D-Glyceraldehyde + Glycerone-phosphate  (cytosol)
   Genes: amy:ADJ76_00050

16. D-Mannose 6-phosphate 1,6-phosphomutase (rxn32754_c), EC 5.4.2.8
   D-Mannose1-phosphate <=> D-mannose-6-phosphate  (cytosol)
   Genes: flh:EJ997_04670 or amy:ADJ76_00730

Genes: amy:ADJ76_05515, dat:HRM2_08670, amy:ADJ76_05890, amy:ADJ76_05940, amy:ADJ76_03840, amy:ADJ76_05935, marf:CJ739_2575, amy:ADJ76_05895, amy:ADJ76_03350, taz:TREAZ_2070, amy:ADJ76_04970, amy:ADJ76_07965, rpne:NCTC8284_00979, flh:EJ997_04670, amy:ADJ76_00730, amy:ADJ76_00050, amy:ADJ76_01110, amy:ADJ76_02475, amy:ADJ76_04650